EMBL GEMs Deinococcus apachensis DSM 19763: Purine metabolism
Organism: Deinococcus apachensis DSM 19763
4 reactions and 4 genes.
The model file names no subsystems; reactions are grouped by the subsystem or pathway that their identifiers have in BiGG, VMH, KEGG or MetaCyc, so a group may be only a fragment of its pathway.

1. Deoxyadenosine kinase, EC 2.7.1.76
   ATP + Deoxyadenosine → ADP + DAMP + H+  (cytosol)
   Genes: WP_019587220.1

2. Deoxyguanosine kinase, EC 2.7.1.113, 2.7.1.145, 2.7.1.74
   ATP + Deoxyguanosine → ADP + DGMP + H+  (cytosol)
   Genes: WP_019587219.1

3. Gnnuc, EC 3.2.2.8
   Guanosine + H2O → Guanine + D-Ribose  (cytosol)
   Genes: WP_019585141.1

4. Nucleoside diphosphate kinase  ATPIDP, EC 2.7.4.6
   ATP + IDP → ADP + ITP  (cytosol)
   Genes: WP_019585187.1

Genes: WP_019587220.1, WP_019587219.1, WP_019585141.1, WP_019585187.1